Target: KRAS
Organism: Homo sapiens
Evidence: text mining, prediction, high-throughput screens or automatic expansion of pathway diagrams; not curated as such by hand
Identifier: P01116
Protein name: GTPase KRas

Text-mined or predicted regulation:
- TP53 (Cellular tumor antigen p53) induces transcription of KRAS [ExTRI; PMID 10448271, 10953306, 11514734, 14741382, 16061648, 18555006, 19107228, 20124454, 8274455]
- CEBPB (CCAAT/enhancer-binding protein beta) induces transcription of KRAS [ExTRI; PMID 10318842, 11500490, 16107878, 18444174]
- SP3 (Transcription factor Sp3) induces transcription of KRAS [ExTRI; PMID 19011236, 19197985, 19994725]
- AR (Androgen receptor) induces transcription of KRAS [ExTRI, GEREDB; PMID 24172884, 8423674]
- POU1F1 (Pituitary-specific positive transcription factor 1) induces transcription of KRAS [ExTRI; PMID 12668863, 8910541]
- SP1 (Transcription factor Sp1) induces transcription of KRAS [ExTRI; PMID 19994725, 8887648]
- ATF3 (Cyclic AMP-dependent transcription factor ATF-3) induces transcription of KRAS [ExTRI; PMID 20197462]
- DMTF1 (Cyclin-D-binding Myb-like transcription factor 1) induces transcription of KRAS [ExTRI; PMID 15601844]
- DNMT3B (DNA (cytosine-5)-methyltransferase 3B) induces transcription of KRAS [ExTRI; PMID 20375073]
- EGR1 (Early growth response protein 1) induces transcription of KRAS [ExTRI, PAZAR, DoRothEA confidence D; PMID 11502738]
- ESR1 (Estrogen receptor) induces transcription of KRAS [ExTRI; PMID 24172884]
- ETV3 (ETS translocation variant 3) represses transcription of KRAS [ExTRI; PMID 12007404]
- FEZF1 (Fez family zinc finger protein 1) induces transcription of KRAS [ExTRI, GEREDB; PMID 19318583]
- GATA6 (Transcription factor GATA-6) induces transcription of KRAS [ExTRI, ReMap, DoRothEA confidence D; PMID 16271038]
- HESX1 (Homeobox expressed in ES cells 1) induces transcription of KRAS [ExTRI; PMID 10664445]
- HMGA1 (High mobility group protein HMG-I/HMG-Y) induces transcription of KRAS [ExTRI; PMID 17510387]
- HMGA2 (High mobility group protein HMGI-C) induces transcription of KRAS [ExTRI; PMID 11390395]
- HNF4A (Hepatocyte nuclear factor 4-alpha) induces transcription of KRAS [ExTRI, PAZAR, DoRothEA confidence D; PMID 23775631]
- HOXA9 (Homeobox protein Hox-A9) induces transcription of KRAS [ExTRI; PMID 19710696]
- HOXD1 (Homeobox protein Hox-D1) induces transcription of KRAS [ExTRI; PMID 18089774]
- HSF1 (Heat shock factor protein 1) induces transcription of KRAS [ExTRI; PMID 11189444]
- ID2 (DNA-binding protein inhibitor ID-2) induces transcription of KRAS [ExTRI; PMID 11706002]
- LRRFIP1 (Leucine-rich repeat flightless-interacting protein 1) induces transcription of KRAS [ExTRI; PMID 9506991]
- MAZ (Myc-associated zinc finger protein) induces transcription of KRAS [ExTRI; PMID 23471001]
- MITF (Microphthalmia-associated transcription factor) induces transcription of KRAS [ExTRI; PMID 20067556]
- MNT (Max-binding protein MNT) induces transcription of KRAS [ExTRI; PMID 9000049]
- MYB (Transcriptional activator Myb) induces transcription of KRAS [ExTRI; PMID 24978307]
- NFE2L2 (Nuclear factor erythroid 2-related factor 2) induces transcription of KRAS [ExTRI; PMID 21808062]
- NKX3-1 (Homeobox protein Nkx-3.1) induces transcription of KRAS [ExTRI; PMID 10953306]
- NR0B2 (Nuclear receptor subfamily 0 group B member 2) induces transcription of KRAS [ExTRI; PMID 11502738]
- PAX6 (Paired box protein Pax-6) induces transcription of KRAS [ExTRI; PMID 11773437]
- PHF20 (PHD finger protein 20) induces transcription of KRAS [ExTRI; PMID 8816445]
- PITX1 (Pituitary homeobox 1) induces transcription of KRAS [ExTRI; PMID 15960967]
- RARA (Retinoic acid receptor alpha) induces transcription of KRAS [ExTRI; PMID 10080908]
- RUNX1 (Runt-related transcription factor 1) induces transcription of KRAS [ExTRI; PMID 10080908]
- SMAD6 (SMAD family member 6) induces transcription of KRAS [ExTRI; PMID 22072987]
- SMARCC1 (SWI/SNF complex subunit SMARCC1) induces transcription of KRAS [ExTRI; PMID 15016814]
- SNAI1 (Zinc finger protein SNAI1) induces transcription of KRAS [ExTRI; PMID 19107228]
- SSRP1 (FACT complex subunit SSRP1) induces transcription of KRAS [ExTRI; PMID 11773437]
- STAT6 (Signal transducer and activator of transcription 6) induces transcription of KRAS [ExTRI; PMID 17433443]
- TBP (TATA-box-binding protein) induces transcription of KRAS [ExTRI; PMID 9819395]
- TFAP2A (Transcription factor AP-2-alpha) induces transcription of KRAS [ExTRI; PMID 8759021]
- TGIF1 (Homeobox protein TGIF1) induces transcription of KRAS [ExTRI; PMID 11226163]
- TP73 (Tumor protein p73) induces transcription of KRAS [ExTRI; PMID 18555006]
- TTF1 (Transcription termination factor 1) induces transcription of KRAS [ExTRI; PMID 8822209]
- USF2 (Upstream stimulatory factor 2) induces transcription of KRAS [ExTRI; PMID 16061648]
- YBX3 (Y-box-binding protein 3) induces transcription of KRAS [ExTRI; PMID 22711822]
- ZGPAT (Zinc finger CCCH-type with G patch domain-containing protein) induces transcription of KRAS [ExTRI; PMID 9328843]
- ZNF91 (Zinc finger protein 91) induces transcription of KRAS [ExTRI; PMID 9427563]
- Transcription factors without a cited paper, each regulates transcription of KRAS: CEBPA, CTCF, E2F1, E2F4, ETS1, FOS, FOXA1, FOXP1, GATA3, SOX2, STAT1, TAL1, TFAP2C [PAZAR, DoRothEA confidence D]; ETS2 [RegNetwork, TRED, DoRothEA confidence D]; SMAD4, SPIB [ReMap, DoRothEA confidence D]; SRF [ENCODE-proximal]